Betaine biosynthesis via choline pathway in Nipponia nippon

Class: Amine and polyamine biosynthesis. Proteins placed by automatic annotation (unreviewed entries).

Sub-pathway: betaine aldehyde from choline (cytochrome c reductase route)
Step 1 of 1: choline dehydrogenase (EC 1.1.99.1). Genes: Y956_15228 (A0A091UZF9)
  choline + A = betaine aldehyde + AH2 [RHEA:17433]
